Glycerol degradation via glycerol kinase pathway in Streptomyces hoynatensis

Class: Polyol metabolism. Proteins placed by automatic annotation (unreviewed entries).

Sub-pathway: sn-glycerol 3-phosphate from glycerol
Step 1 of 1: glycerol kinase (EC 2.7.1.30). Genes: glpK (D7294_25490, A0A3A9YSG0)
  glycerol + ATP = sn-glycerol 3-phosphate + ADP + H(+) [RHEA:21644]
